Organism: Pseudomonas kielensis. Proteins placed by automatic annotation (unreviewed entries).

Sub-pathway: GMP from XMP (L-Gln route)
Step 1 of 1: GMP synthase (glutamine-hydrolyzing) (EC 6.3.5.2). Genes: guaA (H7995_11725, A0A7X1GDI2)
  XMP + L-glutamine + ATP + H2O = GMP + L-glutamate + AMP + diphosphate + 2 H(+) [RHEA:11680]

Pathway: GMP biosynthesis (purine metabolism) in Pseudomonas kielensis.
